Pyrimidine biosynthesis in Enhydrobacter bin 2004

Genome GCF_030246845.1 (Alphaproteobacteria); 10 of 10 orthologous groups present.

- PyrB, Asparta (COG0540; Hte carbamoyltransferase, catalytic subunit): OJF58_RS25330 (WP_300780640.1, 314 aa)
- PyrC, Dihydroorotase (COG0418; EC 3.5.2.3): OJF58_RS11520 (WP_300784412.1, 357 aa)
- AllB, Dihydroorotase (COG0044; EC 3.5.2.3): OJF58_RS22425 (WP_300780022.1, 489 aa), OJF58_RS25335 (WP_300780641.1, 449 aa)
- PyrD, Dihydroorotate dehydrogenase (COG0167; EC 1.3.5.2): OJF58_RS23795 (WP_300780353.1, 347 aa)
- PyrE, Orotate phosphoribosyltransferase (COG0461; EC 2.4.2.10): OJF58_RS20215 (WP_300779544.1, 240 aa)
- PyrF, Orotidine-5'-phosphate decarboxylase (COG0284; EC 4.1.1.23): OJF58_RS12335 (WP_300784693.1, 248 aa)
- Adk, Adenylate kinase (COG0563; EC 2.7.4.3): OJF58_RS03055 (WP_300781599.1, 216 aa)
- PyrH, Uridylate kinase (COG0528; EC 2.7.4.22): OJF58_RS24450 (WP_300780478.1, 241 aa)
- Ndk, Nucleoside diphosphate kinase (COG0105; EC 2.7.4.6): OJF58_RS25525 (WP_300780677.1, 140 aa)
- PyrG, CTP synthase (UTP-ammonia lyase) (COG0504; EC 6.3.4.2): OJF58_RS24190 (WP_300780429.1, 543 aa)
